3,8-divinyl-chlorophyllide a biosynthesis I (aerobic, light-dependent)

Organism: Theobroma cacao
Source: CocoaCyc enzyme list, placed on PMN pathways by enzyme name (computationally predicted pathway/genome database)

Reaction steps:
1. uroporphyrinogen-III + 4 H+ => coproporphyrinogen III + 4 CO2 (EC 4.1.1.37; UROGENDECARBOX-RXN)
   enzyme: uroporphyrinogen decarboxylase, encoded by Thecc.10G175400, Thecc.07G110600
2. coproporphyrinogen III + dioxygen + 2 H+ => protoporphyrinogen IX + 2 CO2 + 2 H2O (EC 1.3.3.3; RXN0-1461)
   enzyme: coproporphyrinogen III oxidase, encoded by Thecc.01G176100
3. protoporphyrinogen IX + 3 dioxygen => protoporphyrin IX + 3 hydrogen peroxide (EC 1.3.3.4; PROTOPORGENOXI-RXN)
   enzyme: protoporphyrinogen oxidase, encoded by Thecc.01G326200, Thecc.04G030600
4. ATP + protoporphyrin IX + Mg2+ + H2O => 3 H+ + Mg-protoporphyrin + phosphate + ADP (EC 6.6.1.1; RXN1F-20)
   enzyme: magnesium chelatase, encoded by Thecc.05G153600, Thecc.06G175800, Thecc.09G241300
5. S-adenosyl-L-methionine + Mg-protoporphyrin => S-adenosyl-L-homocysteine + magnesium-protoporphyrin IX 13-monomethyl ester (EC 2.1.1.11; RXN-MG-PROTOPORPHYRIN-METHYLESTER-SYN)
   enzyme: S-adenosyl-L-methionine:Mg-protoporphyrin IX methyltransferase, encoded by Thecc.03G139800
6. magnesium-protoporphyrin IX 13-monomethyl ester + dioxygen + NADPH + H+ => 131-hydroxy-magnesium-protoporphyrin IX 13-monomethyl ester + NADP+ + H2O (EC 1.14.13.81; RXN-5282)
   enzyme: magnesium-protoporphyrin-IX 13-monomethyl ester,NADPH:oxygen monooxygenase, encoded by Thecc.05G130200, Thecc.09G366400
7. 131-hydroxy-magnesium-protoporphyrin IX 13-monomethyl ester + NADPH + H+ + dioxygen => 131-oxo-magnesium-protoporphyrin IX 13-monomethyl ester + NADP+ + 2 H2O (EC 1.14.13.81; RXN-5283)
   enzyme: 131-hydroxy-magnesium-protoporphyrin IX 13-monomethyl ester 13-dehydrogenase, encoded by Thecc.05G130200, Thecc.09G366400
8. 131-oxo-magnesium-protoporphyrin IX 13-monomethyl ester + dioxygen + NADPH => 3,8-divinyl protochlorophyllide a + NADP+ + 2 H2O (EC 1.14.13.81; RXN-5284)
   enzyme: 131-oxo-magnesium-protoporphyrin IX 13-monomethyl ester dehydrogenase, encoded by Thecc.05G130200, Thecc.09G366400
9. 3,8-divinyl protochlorophyllide a + NADPH + H+ + hν => NADP+ + 3,8-divinyl chlorophyllide a (EC 1.3.1.33; RXN-5285)
   no enzyme is linked to this step in the database

Genes (11): Thecc.10G175400, Thecc.07G110600, Thecc.01G176100, Thecc.01G326200, Thecc.04G030600, Thecc.05G153600, Thecc.06G175800, Thecc.09G241300, Thecc.03G139800, Thecc.05G130200, Thecc.09G366400

Identifier: CHLOROPHYLL-SYN
Synonyms: light-dependent aerobic 3,8-divinyl-chlorophyllide a biosynthesis I; light-dependent aerobic chlorophyllide a biosynthesis I
Pathway class: Chlorophyllide a Biosynthesis
Linked pathways: chlorophyllide a -> chlorophyll a biosynthesis I; uroporphyrinogen-III -> tetrapyrrole biosynthesis I (from glutamate)
Evidence in the reference record: computational, experimental
References: PMID 1392602, 7889936, 20127142, 8616232

Summary (from the reference record of this pathway):
General Information: Chlorophyll is a green photosynthetic pigment found in photosynthetic plants, algae, and bacteria. Its name is derived from ancient Greek: chloros = green and phyllon = leaf. Chlorophyll absorbs mostly in the blue and, to a lesser extent, red portions of the electromagnetic spectrum, hence its intense green color. There are several variants of chlorophyll (for example, see chlorophyll cycle for the biosynthesis of chlorophyll b and bacteriochlorophyll a biosynthesis for the biosynthesis of bacteriochlorophyll a). T This pathway describes the formation of chlorophyllide a, an important intermediate in the biosynthesis of all chlorophylls. About This Pathway The biosynthetic pathway of chlorophylls begins with the condensation of eight molecules of 5-aminolevulinate (ALA, originating from L-glutamate) to uroporphyrinogen-III, the first cyclic tetrapyrrole (see tetrapyrrole biosynthesis I (from glutamate)). This compound is then sequentially converted to protoporphyrin IX, which is the branch-point intermediate to hemes and chlorophylls. The incorporation of Mg2+ into protoporphyrin IX occurs at the next step, resulting in the formation of Mg-protoporphyrin (MgP). A methyl transferase subsequently converts MgP into magnesium-protoporphyrin IX 13-monomethyl ester (MgPMME), which is the substrate for a cyclase reaction, involving molecular oxygen. The cyclase forms 3,8-divinyl protochlorophyllide a, an intermediate that contains a fifth ring (ring E), characteristic of all chlorophylls. Finally, a combined action by 3,8-divinyl protochlorophyllide a 8-vinyl-reductase (NADPH) and protochlorophyllide oxidoreductase results in the light-dependent formation of chlorophyllide a. This biosynthetic pathway, which occurs in all aerobic photosynthetic organisms, has been described through genetic analysis of bacterial mutants and in vitro reconstitution of individual reactions [PMID 9442890, 12242396, 14617630].
